A KEGG organism pathway
Organism: Fontisubflavum oceani (Prokaryotes > Bacteria > Alphaproteobacteria > Fontisubflavum)
Derived from the reference map by orthology, which does not show that the pathway is active here.

## Reaction sequence 1
1. Choline => Betaine aldehyde. Choline + Acceptor <=> Betaine aldehyde + Reduced acceptor (R01025, EC 1.1.99.1). Catalysed by choline dehydrogenase: betA (QTA57_17800).
2. Betaine aldehyde => Betaine. Betaine aldehyde + NAD+ + H2O <=> Betaine + NADH + 2 H+ (R02565, EC 1.2.1.8). Catalysed by betaine-aldehyde dehydrogenase: betB (QTA57_17805). Alternatively: Betaine aldehyde + NADP+ + H2O <=> Betaine + NADPH + 2 H+ (R02566, EC 1.2.1.8). Catalysed by betaine-aldehyde dehydrogenase: betB.

## Reaction sequence 2 (genes listed for only part of it)
1. Tetrahydrofolate <=> 5,10-Methylenetetrahydrofolate. 5,10-Methylenetetrahydrofolate + Glycine + H2O <=> Tetrahydrofolate + L-Serine (R00945, EC 2.1.2.1). Catalysed by glycine hydroxymethyltransferase: glyA (QTA57_10260).
2. 5,10-Methylenetetrahydrofolate <=> 5,10-Methenyltetrahydrofolate. 5,10-Methylenetetrahydrofolate + NADP+ <=> 5,10-Methenyltetrahydrofolate + NADPH (R01220, EC 1.5.1.5). Catalysed by methylenetetrahydrofolate dehydrogenase (NADP+) / methenyltetrahydrofolate cyclohydrolase: folD (QTA57_01305).
3. 5,10-Methenyltetrahydrofolate <=> 10-Formyltetrahydrofolate. 5,10-Methenyltetrahydrofolate + H2O <=> 10-Formyltetrahydrofolate + H+ (R01655, EC 3.5.4.9). Catalysed by methylenetetrahydrofolate dehydrogenase (NADP+) / methenyltetrahydrofolate cyclohydrolase: folD.
4. 10-Formyltetrahydrofolate <=> Tetrahydrofolate. Reaction R00943. No gene is listed for this step.

## Reaction sequence 3 (genes listed for only part of it)
1. L-Methionine => S-Adenosyl-L-methionine. Orthophosphate + Diphosphate + S-Adenosyl-L-methionine <=> ATP + L-Methionine + H2O (R00177, EC 2.5.1.6). Catalysed by S-adenosylmethionine synthetase: metK (QTA57_02300).
2. S-Adenosyl-L-methionine => S-Adenosyl-L-homocysteine. Reaction R04858. No gene is listed for this step.
3. S-Adenosyl-L-homocysteine => L-Homocysteine. S-Adenosyl-L-homocysteine + H2O <=> Adenosine + L-Homocysteine (R00192, EC 3.13.2.1). Catalysed by adenosylhomocysteinase: ahcY (QTA57_05750).
4. L-Serine + L-Homocysteine => L-Cystathionine. Reaction R01290. No gene is listed for this step.

## Further reactions
  N,N-Dimethylglycine => Sarcosine. N,N-Dimethylglycine + Tetrahydrofolate + Electron-transferring flavoprotein <=> Sarcosine + 5,10-Methylenetetrahydrofolate + Reduced electron-transferring flavoprotein (R01565, EC 1.5.8.4). Catalysed by dimethylglycine dehydrogenase: QTA57_01540, QTA57_12440, QTA57_14800, QTA57_17780.
  5-Methyltetrahydrofolate <=> Tetrahydrofolate. 5-Methyltetrahydrofolate + L-Homocysteine <=> Tetrahydrofolate + L-Methionine (R00946, EC 2.1.1.13). Catalysed by 5-methyltetrahydrofolate--homocysteine methyltransferase: QTA57_13025, bmt (QTA57_15460).
  5,10-Methylenetetrahydrofolate <=> Tetrahydrofolate. 5,10-Methylenetetrahydrofolate + dUMP + NADPH + H+ <=> Tetrahydrofolate + dTMP + NADP+ (R06613, EC 2.1.1.148). Catalysed by thymidylate synthase (FAD): thyX (QTA57_09450).
  5,10-Methylenetetrahydrofolate => 5-Methyltetrahydrofolate. 5-Methyltetrahydrofolate + NAD+ <=> 5,10-Methylenetetrahydrofolate + NADH + H+ (R07168, EC 1.5.1.54). Catalysed by methylenetetrahydrofolate reductase (NADH): metF (QTA57_02450), QTA57_13030.
  Folinic acid => 5,10-Methenyltetrahydrofolate. ATP + Folinic acid + H+ <=> ADP + Orthophosphate + 5,10-Methenyltetrahydrofolate (R02301, EC 6.3.3.2). Catalysed by 5-formyltetrahydrofolate cyclo-ligase: QTA57_01145.
  5,10-Methenyltetrahydrofolate => Tetrahydrofolate. 5'-Phosphoribosylglycinamide + 5,10-Methenyltetrahydrofolate + H2O <=> 5'-Phosphoribosyl-N-formylglycinamide + Tetrahydrofolate (R04326, EC 2.1.2.2). Catalysed by phosphoribosylglycinamide formyltransferase 1: purN (QTA57_15505).
  10-Formyltetrahydrofolate <=> Tetrahydrofolate. 10-Formyltetrahydrofolate + 5'-Phosphoribosylglycinamide <=> Tetrahydrofolate + 5'-Phosphoribosyl-N-formylglycinamide (R04325, EC 2.1.2.2). Catalysed by phosphoribosylglycinamide formyltransferase 1: purN.
  10-Formyltetrahydrofolate <=> Tetrahydrofolate. 10-Formyltetrahydrofolate + 1-(5'-Phosphoribosyl)-5-amino-4-imidazolecarboxamide <=> Tetrahydrofolate + 1-(5'-Phosphoribosyl)-5-formamido-4-imidazolecarboxamide (R04560, EC 2.1.2.3). Catalysed by phosphoribosylaminoimidazolecarboxamide formyltransferase / IMP cyclohydrolase: purH (QTA57_04055).

## Other genes on the map
  gcvPA (QTA57_15390): aminomethyl-transferring glycine dehydrogenase subunit GcvPA [K00282; EC 1.4.4.2]
  QTA57_15385: aminotransferase class V-fold PLP-dependent enzyme [K00283; EC 1.4.4.2]
  lpdA (QTA57_15110): dihydrolipoyl dehydrogenase [K00382; EC 1.8.1.4]
  gcvH (QTA57_07885): glycine cleavage system protein GcvH [K02437]

This pathway is One carbon pool by folate - Fontisubflavum oceani.
KEGG pathway rhoc00670
Class: Metabolism > Metabolism of cofactors and vitamins

## Modules complete in this genome
  Betaine biosynthesis, choline => betaine (M00555)
